A KEGG organism pathway
Organism: Kwoniella europaea (Eukaryotes > Fungi > Basidiomycetes > Tremellomycetes)
Genes are placed on KEGG's reference pathway by orthology. The organism may not use every step.

Reaction sequence 1 (genes listed for only part of it):
Step 1: Nitrate => Nitrite. Reaction R00791 or R00794 or R00796 or R00798. No gene is listed for this step.
Step 2: Nitrite => Ammonia. Ammonia + 3 NAD+ + 2 H2O <=> Nitrite + 3 NADH + 3 H+ (R00787, EC 1.7.1.4). Catalysed by nitrite reductase (NAD(P)H): V865_003524 (91102327). Alternatively: Ammonia + 3 NADP+ + 2 H2O <=> Nitrite + 3 NADPH + 3 H+ (R00789, EC 1.7.1.4). Catalysed by nitrite reductase (NAD(P)H): V865_003524.

Further reactions:
Ammonia => L-Glutamine. ATP + L-Glutamate + Ammonia <=> ADP + Orthophosphate + L-Glutamine (R00253, EC 6.3.1.2). Catalysed by glutamine synthetase: V865_004380 (91103181), V865_006468 (91105269).
L-Glutamate <=> Ammonia. L-Glutamate + NAD+ + H2O <=> 2-Oxoglutarate + Ammonia + NADH + H+ (R00243, EC 1.4.1.2). Catalysed by glutamate dehydrogenase: V865_005937 (91104738).
L-Glutamate <=> Ammonia. L-Glutamate + NADP+ + H2O <=> 2-Oxoglutarate + Ammonia + NADPH + H+ (R00248, EC 1.4.1.4). Catalysed by glutamate dehydrogenase (NADP+): V865_003821 (91102623).
L-Glutamine => L-Glutamate. 2 L-Glutamate + NAD+ <=> L-Glutamine + 2-Oxoglutarate + NADH + H+ (R00093, EC 1.4.1.14). Catalysed by glutamate synthase (NADH): V865_005570 (91104371).
CO2 => HCO3-. HCO3- + H+ <=> CO2 + H2O (R10092, EC 4.2.1.1). Catalysed by carbonic anhydrase: V865_001291 (91100095), V865_002026 (91100830), V865_007352 (91106153), V865_007850 (91106651).
HCO3- + Cyanate => Carbamate. Cyanate + H+ + HCO3- <=> CO2 + Carbamate (R03546, EC 4.2.1.104). Catalysed by cyanate lyase: V865_006200 (91105001).
Formamide => Ammonia + Formate. Formamide + H2O <=> Formate + Ammonia (R00524, EC 3.5.1.49). Catalysed by formamidase: V865_005940 (91104741).
Nitrile => Ammonia. Nitrile + 2 H2O <=> Carboxylate + Ammonia (R00540, EC 3.5.5.1). Catalysed by nitrilase: V865_006675 (91105476).

This pathway is Nitrogen metabolism - Kwoniella europaea.
KEGG pathway ker00910
Class: Metabolism > Energy metabolism
